A KEGG organism pathway
Organism: Leptospira biflexa serovar Patoc Patoc 1 (Paris) (Prokaryotes > Bacteria > Spirochaetota > Leptospira)
Derived from the reference map by orthology, which does not show that the pathway is active here.

Reactions
- Succinate + Quinone => Fumarate + Hydroquinone. Quinone + Succinate <=> Hydroquinone + Fumarate (R02164, EC 1.3.5.1). Catalysed by succinate dehydrogenase flavoprotein subunit: sdhA2 (LEPBI_I3136), sdhA1 (LEPBI_I1698); succinate dehydrogenase iron-sulfur subunit: sdhB (LEPBI_I1699); succinate dehydrogenase cytochrome b subunit: sdhC (LEPBI_I1697).
- Ubiquinone + NADH + H+ => Ubiquinol + NAD+. Ubiquinone + NADH + H+ + 4 H+ <=> Ubiquinol + NAD+ + 4 H+ (R11945, EC 7.1.1.2). Catalysed by NADH-quinone oxidoreductase subunit A: nuoA (LEPBI_I1296); NADH-quinone oxidoreductase subunit B: nuoB (LEPBI_I1297); NADH-quinone oxidoreductase subunit C: nuoC (LEPBI_I1298); NADH-quinone oxidoreductase subunit D: nuoD (LEPBI_I1299); NADH-quinone oxidoreductase subunit E: nuoE (LEPBI_I1300); NADH-quinone oxidoreductase subunit F: nuoF (LEPBI_I1301); NADH-quinone oxidoreductase subunit G: nuoG (LEPBI_I3406); NADH-quinone oxidoreductase subunit H: nuoH (LEPBI_I1302); NADH-quinone oxidoreductase subunit I: nuoI (LEPBI_I3405); NADH-quinone oxidoreductase subunit K: nuoK (LEPBI_I1304); NADH-quinone oxidoreductase subunit L: nuoL (LEPBI_I1305); NADH-quinone oxidoreductase subunit M: nuoM (LEPBI_I1306); NADH-quinone oxidoreductase subunit N: nuoN (LEPBI_I1307).

Other genes on the map
- ndh (LEPBI_II0021): NADH dehydrogenase [K03885; EC 1.6.5.9]
- LEPBI_I1071: Putative NAD(FAD)-dependent dehydrogenase [K03885; EC 1.6.5.9]
- ctaB (LEPBI_I2687): Protoheme IX farnesyltransferase (Heme O synthase); putative membrane protein; putative signal peptide [K02257; EC 2.5.1.141]
- ctaF (LEPBI_I2681): Cytochrome c oxidase polypeptide IVB (Cytochrome aa3 subunit 4B; Caa-3605 subunit 4B) [K02277; EC 7.1.1.9]
- ctaE (LEPBI_I2682): Cytochrome c oxidase polypeptide III (Cytochrome aa3 subunit 3; Oxidase aa(3) subunit 3) [K02276; EC 7.1.1.9]
- ctaD (LEPBI_I2683): Cytochrome c oxidase polypeptide I (Cytochrome aa3 subunit 1; Oxidase aa(3) subunit 1); putative membrane protein [K02274; EC 7.1.1.9]
- ctaC (LEPBI_I2684): Cytochrome c oxidase polypeptide II (Cytochrome aa3 subunit 2; Oxidase aa(3) subunit 2) [K02275; EC 7.1.1.9]
- ctaA (LEPBI_I2686): Cytochrome oxidase assembly protein; putative membrane protein [K02259; EC 1.17.99.9]
- Putative cytochrome c oxidase (LEPBI_II0064): putative membrane protein [K00404; EC 7.1.1.9]
- LEPBI_II0063: Putative cytochrome oxidase subunit II [K00405]
- LEPBI_II0061: Putative cytochrome c oxidase, subunit III [K00406]
- atpA (LEPBI_I0805): ATP synthase F1, alpha subunit [K02111; EC 7.1.2.2, 7.2.2.1]
- atpD (LEPBI_I0807): ATP synthase F1, beta subunit [K02112; EC 7.1.2.2, 7.2.2.1]
- atpG (LEPBI_I0806): ATP synthase F1, gamma subunit [K02115]
- atpH (LEPBI_I0804): ATP synthase F1, delta subunit [K02113]
- atpC (LEPBI_I0808): ATP synthase F1, epsilon subunit [K02114]
- atpB (LEPBI_I0801): ATP synthase F0, A subunit; putative membrane protein; putative signal peptide [K02108]
- atpF (LEPBI_I0803): ATP synthase F0, B subunit [K02109]
- atpE (LEPBI_I0802): ATP synthase F0, C subunit (Lipid-binding protein) [K02110]
- ppa (LEPBI_I1313): Inorganic pyrophosphatase (Pyrophosphate phospho-hydrolase; PPase) [K01507; EC 3.6.1.1]
- ppk (LEPBI_I0579): Polyphosphate kinase (Polyphosphoric acid kinase; ATP-polyphosphate phosphotransferase) [K00937; EC 2.7.4.1]

The pathway described above: Oxidative phosphorylation - Leptospira biflexa serovar Patoc Patoc 1 (Paris)
KEGG pathway lbi00190
Class: Metabolism > Energy metabolism

Modules complete in this genome
- Cytochrome c oxidase, prokaryotes (M00155)
- F-type ATPase, prokaryotes and chloroplasts (M00157)
